Pathway: Ubiquinone and other terpenoid-quinone biosynthesis - Hydrocarboniclastica marina
KEGG pathway hmi00130
Organism: Hydrocarboniclastica marina (Prokaryotes > Bacteria > other Gammaproteobacteria > Hydrocarboniclastica)
The steps and any description are KEGG's general ones. This genome's genes are matched to them by orthology.
Class: Metabolism > Metabolism of cofactors and vitamins

[Ubiquinone biosynthesis, prokaryotes, chorismate (+ polyprenyl-PP) => ubiquinol (module M00117, complete in this genome)]
Step 1: Chorismate <=> 4-Hydroxybenzoate. 4-Hydroxybenzoate + Pyruvate <=> Chorismate (R01302, EC 4.1.3.40). Catalysed by chorismate lyase: soil367_16050.
Step 2: 4-Hydroxybenzoate + all-trans-Polyprenyl diphosphate => 4-Hydroxy-3-polyprenylbenzoate. all-trans-Polyprenyl diphosphate + 4-Hydroxybenzoate <=> 4-Hydroxy-3-polyprenylbenzoate + Diphosphate (R05000, EC 2.5.1.39). Catalysed by 4-hydroxybenzoate polyprenyltransferase: soil367_16055.
Step 3: 4-Hydroxy-3-polyprenylbenzoate => 2-Polyprenylphenol. 2-Polyprenylphenol + CO2 <=> 4-Hydroxy-3-polyprenylbenzoate (R04985, EC 4.1.1.98). Catalysed by 4-hydroxy-3-polyprenylbenzoate decarboxylase: soil367_16340; flavin prenyltransferase: soil367_04145.
Step 4: 2-Polyprenylphenol => 2-Polyprenyl-6-hydroxyphenol. 2-Polyprenylphenol + NADPH + H+ + Oxygen <=> 2-Polyprenyl-6-hydroxyphenol + NADP+ + H2O (R08768, EC 1.14.13.240). Catalysed by 2-polyprenylphenol 6-hydroxylase: soil367_14090.
Step 5: 2-Polyprenyl-6-hydroxyphenol => 2-Polyprenyl-6-methoxyphenol. 2-Polyprenyl-6-hydroxyphenol + S-Adenosyl-L-methionine <=> 2-Polyprenyl-6-methoxyphenol + S-Adenosyl-L-homocysteine (R08769, EC 2.1.1.222). Catalysed by 2-polyprenyl-6-hydroxyphenyl methylase / 3-demethylubiquinone-9 3-methyltransferase: soil367_06160.
Step 6: 2-Polyprenyl-6-methoxyphenol => 2-Methoxy-6-all-trans-polyprenyl-1,4-benzoquinol. 2-Polyprenyl-6-methoxyphenol + Oxygen <=> 2-Methoxy-6-all-trans-polyprenyl-1,4-benzoquinol + H2O (R12658, EC 1.14.13.-). Catalysed by 2-octaprenyl-6-methoxyphenol hydroxylase: soil367_14095.
Step 7: 2-Methoxy-6-all-trans-polyprenyl-1,4-benzoquinol => 5-Methoxy-2-methyl-3-(all-trans-polyprenyl)benzene-1,4-diol. S-Adenosyl-L-methionine + 2-Methoxy-6-all-trans-polyprenyl-1,4-benzoquinol <=> S-Adenosyl-L-homocysteine + 5-Methoxy-2-methyl-3-(all-trans-polyprenyl)benzene-1,4-diol (R09737, EC 2.1.1.201). Catalysed by demethylmenaquinone methyltransferase / 2-methoxy-6-polyprenyl-1,4-benzoquinol methylase: soil367_14005.
Step 8: 5-Methoxy-2-methyl-3-(all-trans-polyprenyl)benzene-1,4-diol => 3-Demethylubiquinol. 5-Methoxy-2-methyl-3-(all-trans-polyprenyl)benzene-1,4-diol + Reduced acceptor + Oxygen <=> 3-Demethylubiquinol + Acceptor + H2O (R12067, EC 1.14.99.60). Catalysed by 3-demethoxyubiquinol 3-hydroxylase: soil367_16105.
Step 9: 3-Demethylubiquinol => Ubiquinol. S-Adenosyl-L-methionine + 3-Demethylubiquinol <=> S-Adenosyl-L-homocysteine + Ubiquinol (R12657, EC 2.1.1.64). Catalysed by 2-polyprenyl-6-hydroxyphenyl methylase / 3-demethylubiquinone-9 3-methyltransferase: soil367_06160.

[Further reactions]
* 1,4-Dihydroxy-2-naphthoyl-CoA => 1,4-Dihydroxy-2-naphthoate. 1,4-Dihydroxy-2-naphthoyl-CoA + H2O <=> 1,4-Dihydroxy-2-naphthoate + CoA (R07262, EC 3.1.2.28). Catalysed by 1,4-dihydroxy-2-naphthoyl-CoA hydrolase: soil367_07490.
* Demethylmenaquinol => Menaquinol. Demethylmenaquinol + S-Adenosyl-L-methionine <=> Menaquinol + S-Adenosyl-L-homocysteine (R09736, EC 2.1.1.163). Catalysed by demethylmenaquinone methyltransferase / 2-methoxy-6-polyprenyl-1,4-benzoquinol methylase: soil367_14005.
* Phylloquinone => Phylloquinol. Phylloquinone + NADH + H+ <=> Phylloquinol + NAD+ (R03816, EC 1.6.5.2). Catalysed by NAD(P)H dehydrogenase (quinone): soil367_08720, soil367_10805, soil367_16710.
* Links 2-Polyprenyl-3-methyl-6-methoxy-1,4-benzoquinone and 2-Polyprenyl-3-methyl-5-hydroxy-6-methoxy-1,4-benzoquinone. 2-Polyprenyl-3-methyl-6-methoxy-1,4-benzoquinone + Reduced acceptor + Oxygen <=> 2-Polyprenyl-3-methyl-5-hydroxy-6-methoxy-1,4-benzoquinone + Acceptor + H2O (R08775, EC 1.14.13.-). Catalysed by 3-demethoxyubiquinol 3-hydroxylase: soil367_16105.
* Menaquinone => Menaquinol. Menaquinone + H+ + NADH <=> Menaquinol + NAD+ (R02964, EC 1.6.5.2). Catalysed by NAD(P)H dehydrogenase (quinone): soil367_08720, soil367_10805, soil367_16710.
* 4-Hydroxybenzoyl-CoA => 4-Hydroxybenzoate. 4-Hydroxybenzoyl-CoA + H2O <=> 4-Hydroxybenzoate + CoA (R01301, EC 3.1.2.23). Catalysed by 4-hydroxybenzoyl-CoA thioesterase: ybgC (soil367_07720).
* 2-Polyprenyl-6-methoxyphenol + Oxygen <=> 2-Polyprenyl-6-methoxy-1,4-benzoquinone + H2O (R08773, EC 1.14.13.-). Catalysed by 2-octaprenyl-6-methoxyphenol hydroxylase: soil367_14095.
* 2-Polyprenyl-6-methoxy-1,4-benzoquinone + S-Adenosyl-L-methionine <=> 2-Polyprenyl-3-methyl-6-methoxy-1,4-benzoquinone + S-Adenosyl-L-homocysteine (R08774). Catalysed by demethylmenaquinone methyltransferase / 2-methoxy-6-polyprenyl-1,4-benzoquinol methylase: soil367_14005.

[Modules complete in this genome]
* Ubiquinone biosynthesis, prokaryotes, chorismate (+ polyprenyl-PP) => ubiquinol (M00117)
